EMBL GEMs Isoptericola variabilis JZ7: Lipopolysaccharide Biosynthesis / Recycling
Organism: Isoptericola variabilis JZ7
15 reactions and 1 gene.
The model file names no subsystems; reactions are grouped by the subsystem or pathway that their identifiers have in BiGG, VMH, KEGG or MetaCyc, so a group may be only a fragment of its pathway.

1. 3-deoxy -D-manno-octulosonic -acid 8-phosphate synthase (KDOPS), EC 2.5.1.55
   D-Arabinose 5-phosphate + H2O + Phosphoenolpyruvate => 3-Deoxy-D-manno-octulosonate 8-phosphate + Phosphate  (cytosol)

2. 3-deoxy-manno-octulosonate-8-phosphatase (KDOPP), EC 3.1.3.45
   H2O + 3-Deoxy-D-manno-octulosonate 8-phosphate => 3-Deoxy-D-manno-2-octulosonate + Phosphate  (cytosol)

3. 3-deoxy-manno-octulosonate cytidylyltransferase (KDOCT2), EC 2.7.7.38
   CTP + 3-Deoxy-D-manno-2-octulosonate => CMP-3-deoxy-D-manno-octulosonate + Diphosphate  (cytosol)

4. 3-deoxy-D-manno-octulosonic acid transferase (MOAT), EC 2.4.99.12
   CMP-3-deoxy-D-manno-octulosonate + 2,3,2'3'-Tetrakis(beta-hydroxymyristoyl)-D-glucosaminyl-1,6-beta-D-glucosamine 1,4'-bisphosphate => CMP + H+ + KDO-lipid IV(A)  (cytosol)

5. 3-deoxy-D-manno-octulosonic acid transferase (MOAT2), EC 2.4.99.13
   CMP-3-deoxy-D-manno-octulosonate + KDO-lipid IV(A) => CMP + H+ + KDO(2)-lipid IV(A)  (cytosol)

6. Endotoxin Synthesis (palmitoleoyl ACP) (EDTXS3)
   Cis-hexadec-9-enoyl-[acyl-carrier protein] (n-C16:1) + KDO(2)-lipid IV(A) => Acyl carrier protein + KDO(2)-lipid IV(A) with palmitoleoyl  (cytosol)

7. UDP-N-acetylglucosamine acyltransferase (UAGAAT), EC 2.3.1.129
   (R)-3-Hydroxytetradecanoyl-[acyl-carrier protein] + UDP-N-acetyl-D-glucosamine <=> Acyl carrier protein + UDP-3-O-(3-hydroxytetradecanoyl)-N-acetylglucosamine  (cytosol)

8. UDP-3-O-acetylglucosamine deacetylase (UHGADA), EC 3.5.1.108
   H2O + UDP-3-O-(3-hydroxytetradecanoyl)-N-acetylglucosamine => Acetate + UDP-3-O-(3-hydroxytetradecanoyl)-D-glucosamine  (cytosol)

9. UDP-3-O-(3-hydroxymyristoyl)glucosamine acyltransferase (U23GAAT), EC 2.3.1.191
   (R)-3-Hydroxytetradecanoyl-[acyl-carrier protein] + UDP-3-O-(3-hydroxytetradecanoyl)-D-glucosamine => Acyl carrier protein + H+ + UDP-2,3-bis(3-hydroxytetradecanoyl)glucosamine  (cytosol)

10. Lipid A disaccaride synthase (LPADSS), EC 2.4.1.182
   2,3-Bis(3-hydroxytetradecanoyl)-beta-D-glucosaminyl 1-phosphate + UDP-2,3-bis(3-hydroxytetradecanoyl)glucosamine => H+ + Lipid A Disaccharide + UDP  (cytosol)

11. Tetraacyldisaccharide 4'kinase (TDSK), EC 2.7.1.130
   ATP + Lipid A Disaccharide => ADP + H+ + 2,3,2'3'-Tetrakis(beta-hydroxymyristoyl)-D-glucosaminyl-1,6-beta-D-glucosamine 1,4'-bisphosphate  (cytosol)

12. UDP-sugar hydrolase (USHD), EC 3.6.1.54
   H2O + UDP-2,3-bis(3-hydroxytetradecanoyl)glucosamine => 2 H+ + 2,3-Bis(3-hydroxytetradecanoyl)-beta-D-glucosaminyl 1-phosphate + UMP  (cytosol)

13. Endotoxin Synthesis (myristoyl transferase) (EDTXS4)
   KDO(2)-lipid IV(A) with palmitoleoyl + Myristoyl-ACP (n-C14:0ACP) => Acyl carrier protein + Cold adapted KDO(2)-lipid (A)  (cytosol)

14. Lipid (cold) A transport via ABC system (periplasm) (LIPACabcpp)
   ATP [cytosol] + H2O [cytosol] + Cold adapted KDO(2)-lipid (A) [cytosol] => ADP [cytosol] + H+ [cytosol] + Phosphate [cytosol] + Cold adapted KDO(2)-lipid (A) [periplasm]
   Genes: WP_069983823.1

15. Cold lipid A transport via vector (periplasm to extracellular) (CLIPAtex)
   Cold adapted KDO(2)-lipid (A) [periplasm] => Cold adapted KDO(2)-lipid (A) [extracellular space]